# Lysine biosynthesis - Hydrogenobaculum sp. Y04AAS1
KEGG pathway hya00300
Organism: Hydrogenobaculum sp. Y04AAS1 (Prokaryotes > Bacteria > Aquificota > Hydrogenobaculum)
Derived from the reference map by orthology, which does not show that the pathway is active here.
Class: Metabolism > Amino acid metabolism

[Lysine biosynthesis, DAP aminotransferase pathway, aspartate => lysine (module M00527, complete in this genome)]
1. L-Aspartate => 4-Phospho-L-aspartate. ATP + L-Aspartate <=> ADP + 4-Phospho-L-aspartate (R00480, EC 2.7.2.4). Catalysed by aspartate kinase: HY04AAS1_0787.
2. 4-Phospho-L-aspartate => L-Aspartate 4-semialdehyde. L-Aspartate 4-semialdehyde + Orthophosphate + NADP+ <=> 4-Phospho-L-aspartate + NADPH + H+ (R02291, EC 1.2.1.11). Catalysed by aspartate-semialdehyde dehydrogenase: HY04AAS1_0410.
3. L-Aspartate 4-semialdehyde => (2S,4S)-4-Hydroxy-2,3,4,5-tetrahydrodipicolinate. L-Aspartate 4-semialdehyde + Pyruvate <=> (2S,4S)-4-Hydroxy-2,3,4,5-tetrahydrodipicolinate + H2O (R10147, EC 4.3.3.7). Catalysed by 4-hydroxy-tetrahydrodipicolinate synthase: HY04AAS1_0358.
4. (2S,4S)-4-Hydroxy-2,3,4,5-tetrahydrodipicolinate => 2,3,4,5-Tetrahydrodipicolinate. 2,3,4,5-Tetrahydrodipicolinate + NAD+ + H2O <=> (2S,4S)-4-Hydroxy-2,3,4,5-tetrahydrodipicolinate + NADH + H+ (R04198, EC 1.17.1.8). Catalysed by 4-hydroxy-tetrahydrodipicolinate reductase: HY04AAS1_0069. Alternatively: 2,3,4,5-Tetrahydrodipicolinate + NADP+ + H2O <=> (2S,4S)-4-Hydroxy-2,3,4,5-tetrahydrodipicolinate + NADPH + H+ (R04199, EC 1.17.1.8). Catalysed by 4-hydroxy-tetrahydrodipicolinate reductase: HY04AAS1_0069.
5. 2,3,4,5-Tetrahydrodipicolinate <=> LL-2,6-Diaminoheptanedioate. LL-2,6-Diaminoheptanedioate + 2-Oxoglutarate <=> 2,3,4,5-Tetrahydrodipicolinate + L-Glutamate + H2O (R07613, EC 2.6.1.83). Catalysed by LL-diaminopimelate aminotransferase: HY04AAS1_0487.
6. LL-2,6-Diaminoheptanedioate <=> meso-2,6-Diaminoheptanedioate (R02735, EC 5.1.1.7). Catalysed by diaminopimelate epimerase: HY04AAS1_1165.
7. meso-2,6-Diaminoheptanedioate => L-Lysine. meso-2,6-Diaminoheptanedioate <=> L-Lysine + CO2 (R00451, EC 4.1.1.20). Catalysed by diaminopimelate decarboxylase: HY04AAS1_0522.

[Further reactions]
N-Succinyl-2-L-amino-6-oxoheptanedioate <=> N-Succinyl-LL-2,6-diaminoheptanedioate. N-Succinyl-LL-2,6-diaminoheptanedioate + 2-Oxoglutarate <=> N-Succinyl-2-L-amino-6-oxoheptanedioate + L-Glutamate (R04475, EC 2.6.1.17). Catalysed by acetylornithine/N-succinyldiaminopimelate aminotransferase: HY04AAS1_1371.
meso-2,6-Diaminoheptanedioate => UDP-N-acetylmuramoyl-L-alanyl-gamma-D-glutamyl-meso-2,6-diaminopimelate. ATP + UDP-N-acetylmuramoyl-L-alanyl-D-glutamate + meso-2,6-Diaminoheptanedioate <=> ADP + Orthophosphate + UDP-N-acetylmuramoyl-L-alanyl-gamma-D-glutamyl-meso-2,6-diaminopimelate (R02788, EC 6.3.2.13). Catalysed by UDP-N-acetylmuramoyl-L-alanyl-D-glutamate--2,6-diaminopimelate ligase: HY04AAS1_1481.
UDP-N-acetylmuramoyl-L-alanyl-gamma-D-glutamyl-meso-2,6-diaminopimelate => UDP-N-acetylmuramoyl-L-alanyl-D-glutamyl-6-carboxy-L-lysyl-D-alanyl-D-alanine. ATP + UDP-N-acetylmuramoyl-L-alanyl-gamma-D-glutamyl-meso-2,6-diaminopimelate + D-Alanyl-D-alanine <=> ADP + Orthophosphate + UDP-N-acetylmuramoyl-L-alanyl-D-glutamyl-6-carboxy-L-lysyl-D-alanyl-D-alanine (R04617, EC 6.3.2.10). Catalysed by UDP-N-acetylmuramoyl-tripeptide--D-alanyl-D-alanine ligase: HY04AAS1_1362.
L-Homoserine <=> L-Aspartate 4-semialdehyde. L-Homoserine + NAD+ <=> L-Aspartate 4-semialdehyde + NADH + H+ (R01773, EC 1.1.1.3). Catalysed by homoserine dehydrogenase: HY04AAS1_1413.
L-Homoserine <=> L-Aspartate 4-semialdehyde. L-Homoserine + NADP+ <=> L-Aspartate 4-semialdehyde + NADPH + H+ (R01775, EC 1.1.1.3). Catalysed by homoserine dehydrogenase: HY04AAS1_1413.

[Modules complete in this genome]
Lysine biosynthesis, DAP aminotransferase pathway, aspartate => lysine (M00527)
